CTP biosynthesis via de novo pathway in Sphingopyxis witflariensis

Class: Pyrimidine metabolism. Proteins placed by automatic annotation (unreviewed entries).

Sub-pathway: UDP from UMP (UMPK route)
Step 1 of 1: UMP kinase (EC 2.7.4.22). Genes: pyrH (CDQ91_13480, A0A246JQL9)
  UMP + ATP = UDP + ADP [RHEA:24400]

Sub-pathway: CTP from UDP
Step 2 of 2: CTP synthase (glutamine hydrolyzing) (EC 6.3.4.2). Genes: pyrG (CDQ91_03530, A0A246K622)
  UTP + L-glutamine + ATP + H2O = CTP + L-glutamate + ADP + phosphate + 2 H(+) [RHEA:26426]
  L-glutamine + H2O = L-glutamate + NH4(+) [RHEA:15889]
  UTP + NH4(+) + ATP = CTP + ADP + phosphate + 2 H(+) [RHEA:16597]
